MapMan bin: Cell wall organisation > cell wall proteins > expansin activities > beta-class expansin
Species: Utricularia gibba
Database: MapMan bin assignment (PLAZA 5.0)
Identifier: 21.4.2.3
Parent bin: Cell wall organisation > cell wall proteins > expansin activities

Genes assigned to this bin (2):
- unitig_52.g17349
- unitig_578.g16778
